GABA shunt II

Organism: Cucumis sativus
Source: CucumberCyc enzyme list, placed on PMN pathways by enzyme name (computationally predicted pathway/genome database)
The source copy stores no step order; order and directions below are inferred from shared metabolites.

Identifier: PWY-8346
Pathway class: 4-Aminobutanoate Degradation; L-glutamate Degradation
Sub-pathways: 4-aminobutanoate degradation I
Expected taxonomic range: Viridiplantae; Cyanobacteriota

Reaction steps:
1. L-glutamate + H+ => 4-aminobutanoate + CO2 (EC 4.1.1.15; GLUTDECARBOX-RXN)
   enzyme: glutamate decarboxylase A, encoded by Cucsa.377430, Cucsa.014090, Cucsa.026460, Cucsa.112300
[4-aminobutanoate degradation I]
2. 4-aminobutanoate + 2-oxoglutarate => succinate semialdehyde + L-glutamate (EC 2.6.1.19; GABATRANSAM-RXN)
   enzyme: 4-aminobutyrate aminotransferase, encoded by Cucsa.058450, Cucsa.007230, Cucsa.180030, Cucsa.180040
3. succinate semialdehyde + H2O + NAD+ => succinate + NADH + 2 H+ (EC 1.2.1.24; SUCCINATE-SEMIALDEHYDE-DEHYDROGENASE-RXN)
   enzyme: succinate semialdehyde dehydrogenase (NAD+), encoded by Cucsa.118600
4. 2 L-glutamate + 2 oxidized ferredoxin [iron-sulfur] cluster <=> 2-oxoglutarate + L-glutamine + 2 reduced ferredoxin [iron-sulfur] cluster + 2 H+ (EC 1.4.7.1; GLUTAMATE-SYNTHASE-FERREDOXIN-RXN)
   enzyme: glutamate dehydrogenase (ferredoxin), encoded by Cucsa.337800

Genes (10): Cucsa.377430, Cucsa.014090, Cucsa.026460, Cucsa.112300, Cucsa.058450, Cucsa.007230, Cucsa.180030, Cucsa.180040, Cucsa.118600, Cucsa.337800
